Purine nucleoside salvage in Clostridium paraputrificum

Class: Purine metabolism. Proteins placed by automatic annotation (unreviewed entries).

Member: purine-nucleoside phosphorylase (EC 2.4.2.1). Genes: CP373A1_12135 (A0A174HCH9)
  a purine 2'-deoxy-D-ribonucleoside + phosphate = a purine nucleobase + 2-deoxy-alpha-D-ribose 1-phosphate [RHEA:36431]
